One subsystem of AGORA2 Cronobacter sakazakii ES15, a genome-scale metabolic model of Cronobacter sakazakii ES15, version 2.01: 12 reactions and 22 genes.

1. 2-Hydroxybutyrate:NAD+ Oxidoreductase, EC 1.1.1.27
   2-Hydroxybutyrate + NAD+ ⇌ 2-Oxobutanoate + H+ + NADH  (cytosol)
   Genes: ES15_RS18920 or CsakCS931_RS05925 or ES15_RS09900

2. 2-Oxobutanoate formate lyase, EC 2.3.1.54
   2-Oxobutanoate + CoA → Formate + Propanoyl-CoA  (cytosol)
   Genes: ES15_RS04830 or ES15_RS12700 or ES15_RS09150

3. 2-Methylcitrate Synthase, EC 2.3.3.5
   H2O + Oxaloacetate + Propanoyl-CoA → 2-methylcitrate(3-) + CoA + H+  (cytosol)
   Genes: ES15_RS01905

4. Phosphate acetyltransferase, EC 2.3.1.8
   phosphate + Propanoyl-CoA → CoA + Propanoyl phosphate  (cytosol)
   Genes: ES15_RS05970 or pta

5. Propionate kinase, EC 2.7.2.1
   ADP + Propanoyl phosphate ⇌ ATP + Propionate  (cytosol)
   Genes: ackA or ES15_RS05975

6. Acetate Coenzyme A Ligase (ADP-Forming), EC 6.2.1.13
   ATP + CoA + Propionate → ADP + phosphate + Propanoyl-CoA  (cytosol)
   Genes: (ES15_RS02235 or WP_014727971.1) and unknown gene

7. S 2 Methyl 3 oxopropanoyl CoA pyruvate carboxyltransferase
   (S)-methylmalonyl-CoA(5-) + Pyruvate ⇌ Oxaloacetate + Propanoyl-CoA  (cytosol)
   Genes: WP_012125907.1 or ES15_RS17215

8. Malonyl CoA pyruvate carboxytransferase
   Malonyl-CoA + Pyruvate ⇌ Acetyl-CoA + Oxaloacetate  (cytosol)
   Genes: WP_012125907.1 or ES15_RS17215

9. 3-Hydroxypropionate Dehydrogenase, EC 1.1.1.59
   3-hydroxypropionate + NAD+ ⇌ H+ + 3-oxopropanoate + NADH  (cytosol)
   Genes: ES15_RS09775

10. 3-Oxopropanoate:NADP+ oxidoreductase (decarboxylating, CoA-acetylating)
   CoA + 3-oxopropanoate + NADP+ ⇌ H+ + Malonyl-CoA + NADPH  (cytosol)
   Genes: ES15_RS01225 or WP_014727892.1 or CsakCS931_RS02060

11. Acetoacetyl Coenzyme A:Acetate Coa-Transferase, EC 6.2.1.16
   Acetoacetate + ATP + CoA → Acetoacetyl-CoA + AMP + Diphosphate  (cytosol)
   Genes: (ES15_RS08395 or WP_071602647.1) and unknown gene

12. 2-Methylisocitrate Dehydratase, EC 4.2.1.99
   (Z)-but-2-ene-1,2,3-tricarboxylate + H2O ⇌ (2S,3R)-3-hydroxybutane-1,2,3-tricarboxylate  (cytosol)
   Genes: ES15_RS09105

Genes: ES15_RS18920, CsakCS931_RS05925, ES15_RS09900, ES15_RS09775, ES15_RS08395, WP_071602647.1, ES15_RS02235, WP_014727971.1, WP_012125907.1, ES15_RS17215, ES15_RS01905, ES15_RS09105, ES15_RS01225, WP_014727892.1, CsakCS931_RS02060, ES15_RS04830, ES15_RS12700, ES15_RS09150, ackA, ES15_RS05975, ES15_RS05970, pta

Subsystem: Propanoate metabolism